UBE2G1: predicted functional interactions
Reactome functional interaction network. Organism: Homo sapiens.

- UBE2G1 has a predicted functional interaction (classifier score) with CDC34 (0.92), CUL1 (0.89), ITCH (0.89), MARCHF6 (0.91), RBX1 (0.94), RNF144A (0.91), SMURF1 (0.92), UBE2D3 (0.92), UBE2G2 (0.96), UBE2R2 (0.96), WWP2 (0.89).